Phenylalanine, tyrosine and tryptophan biosynthesis - Bifidobacterium scardovii
KEGG pathway bsca00400
Organism: Bifidobacterium scardovii (Prokaryotes > Bacteria > Actinomycetota > Bifidobacterium)
Projected from a reference pathway through KEGG orthologs, so not all of it need apply to this organism.
Class: Metabolism > Amino acid metabolism

Shikimate pathway, phosphoenolpyruvate + erythrose-4P => chorismate (module M00022, partly present)
1) Phosphoenolpyruvate + D-Erythrose 4-phosphate => 2-Dehydro-3-deoxy-D-arabino-heptonate 7-phosphate. Phosphoenolpyruvate + D-Erythrose 4-phosphate + H2O <=> 2-Dehydro-3-deoxy-D-arabino-heptonate 7-phosphate + Orthophosphate (R01826, EC 2.5.1.54). Catalysed by 3-deoxy-7-phosphoheptulonate synthase: BBSC_0460, BBSC_0461.
2) 2-Dehydro-3-deoxy-D-arabino-heptonate 7-phosphate => 3-Dehydroquinate. 2-Dehydro-3-deoxy-D-arabino-heptonate 7-phosphate <=> 3-Dehydroquinate + Orthophosphate (R03083, EC 4.2.3.4). Catalysed by shikimate kinase / 3-dehydroquinate synthase: BBSC_1196.
3) 3-Dehydroquinate <=> 3-Dehydroshikimate. 3-Dehydroquinate <=> 3-Dehydroshikimate + H2O (R03084, EC 4.2.1.10). Catalysed by 3-dehydroquinate dehydratase II: BBSC_1197.
4) 3-Dehydroshikimate <=> Shikimate. Reaction R02413. No gene is listed for this step.
5) Shikimate => Shikimate 3-phosphate. ATP + Shikimate <=> ADP + Shikimate 3-phosphate (R02412, EC 2.7.1.71). Catalysed by shikimate kinase / 3-dehydroquinate synthase: BBSC_1196.
6) Shikimate 3-phosphate <=> 5-O-(1-Carboxyvinyl)-3-phosphoshikimate. Phosphoenolpyruvate + Shikimate 3-phosphate <=> Orthophosphate + 5-O-(1-Carboxyvinyl)-3-phosphoshikimate (R03460, EC 2.5.1.19). Catalysed by 3-phosphoshikimate 1-carboxyvinyltransferase: BBSC_1152.
7) 5-O-(1-Carboxyvinyl)-3-phosphoshikimate => Chorismate. 5-O-(1-Carboxyvinyl)-3-phosphoshikimate <=> Chorismate + Orthophosphate (R01714, EC 4.2.3.5). Catalysed by chorismate synthase: BBSC_1195.

Phenylalanine biosynthesis, chorismate => phenylpyruvate => phenylalanine (module M00024, partly present)
1) Chorismate <=> Prephenate (R01715, EC 5.4.99.5). Catalysed by chorismate mutase: BBSC_0297; chorismate mutase / prephenate dehydratase: BBSC_1742.
2) Prephenate => Phenylpyruvate. Prephenate <=> Phenylpyruvate + H2O + CO2 (R01373, EC 4.2.1.51). Catalysed by chorismate mutase / prephenate dehydratase: BBSC_1742.
3) Phenylpyruvate <=> L-Phenylalanine. L-Phenylalanine + 2-Oxoglutarate <=> Phenylpyruvate + L-Glutamate (R00694, EC 2.6.1.1, 2.6.1.9). Catalysed by aspartate aminotransferase: BBSC_0368; histidinol-phosphate aminotransferase: BBSC_2286, BBSC_1914, BBSC_1859; aspartate aminotransferase: BBSC_2196.

Tyrosine biosynthesis, chorismate => HPP => tyrosine (module M00025, partly present)
1) Chorismate <=> Prephenate. Reaction R01715 (BBSC_0297, BBSC_1742), as in step 1 of module M00024.
2) Prephenate <=> 3-(4-Hydroxyphenyl)pyruvate. Prephenate + NAD+ <=> 3-(4-Hydroxyphenyl)pyruvate + CO2 + NADH + H+ (R01728, EC 1.3.1.12). Catalysed by prephenate dehydrogenase: BBSC_1741.
3) 3-(4-Hydroxyphenyl)pyruvate <=> L-Tyrosine. L-Tyrosine + 2-Oxoglutarate <=> 3-(4-Hydroxyphenyl)pyruvate + L-Glutamate (R00734, EC 2.6.1.1, 2.6.1.9). Catalysed by aspartate aminotransferase: BBSC_0368; histidinol-phosphate aminotransferase: BBSC_2286, BBSC_1914, BBSC_1859; aspartate aminotransferase: BBSC_2196.

Further reactions
  Chorismate => Anthranilate. Chorismate + Ammonia <=> Anthranilate + Pyruvate + H2O (R00985, EC 4.1.3.27). Catalysed by anthranilate synthase component I: BBSC_1337.
  Chorismate => Anthranilate. Chorismate + L-Glutamine <=> Anthranilate + Pyruvate + L-Glutamate (R00986, EC 4.1.3.27). Catalysed by anthranilate synthase component I: BBSC_1337.
  Anthranilate <=> N-(5-Phospho-D-ribosyl)anthranilate. N-(5-Phospho-D-ribosyl)anthranilate + Diphosphate <=> Anthranilate + 5-Phospho-alpha-D-ribose 1-diphosphate (R01073, EC 2.4.2.18). Catalysed by anthranilate phosphoribosyltransferase: BBSC_1693.
  N-(5-Phospho-D-ribosyl)anthranilate <=> 1-(2-Carboxyphenylamino)-1-deoxy-D-ribulose 5-phosphate (R03509, EC 5.3.1.24). Catalysed by phosphoribosyl isomerase A: BBSC_1855.
  Indoleglycerol phosphate <=> L-Tryptophan. L-Serine + Indoleglycerol phosphate <=> L-Tryptophan + D-Glyceraldehyde 3-phosphate + H2O (R02722, EC 4.2.1.20). Catalysed by tryptophan synthase alpha chain: BBSC_1333; tryptophan synthase beta chain: BBSC_1334.
  L-Arogenate => L-Phenylalanine. L-Arogenate <=> L-Phenylalanine + H2O + CO2 (R00691, EC 4.2.1.51). Catalysed by chorismate mutase / prephenate dehydratase: BBSC_1742.
  Indoleglycerol phosphate <=> Indole. Indoleglycerol phosphate <=> Indole + D-Glyceraldehyde 3-phosphate (R02340, EC 4.2.1.20). Catalysed by tryptophan synthase alpha chain: BBSC_1333; tryptophan synthase beta chain: BBSC_1334.
  Indole => L-Tryptophan. L-Serine + Indole <=> L-Tryptophan + H2O (R00674, EC 4.2.1.20). Catalysed by tryptophan synthase alpha chain: BBSC_1333; tryptophan synthase beta chain: BBSC_1334.
